28113.3 (emmamglass/ProbioticsAndWomensHealth): Pyruvate metabolism
Organism: Prevotella heparinolytica
12 reactions and 15 genes.
The model file names no subsystems; reactions are grouped by the subsystem or pathway that their identifiers have in BiGG, VMH, KEGG or MetaCyc, so a group may be only a fragment of its pathway.
Gene identifiers with a prefix, such as bhf:C3V43_05470, appear to be sequence matches in KEGG and can belong to other species.

- NADP + L-Malate <-> NADPH + CO2 + Pyruvate in the cytosol. Malate Dehydrogenase (Oxaloacetate Decarboxylating) (Nadp+) (EC 1.1.1.40), encoded by bhf:C3V43_05470.
- NTP + Pyruvate <-> NDP + Phosphoenolpyruvate + H+ in the cytosol. NTP:pyruvate O2-phosphotransferase (EC 2.7.1.40), encoded by bhf:C3V43_09365.
- NAD + D-Lactate <-> NADH + Pyruvate + H+ in the cytosol. D-Lactate Dehydrogenase (EC 1.1.1.28), encoded by bhf:C3V43_01300.
- ATP + Phosphate + Pyruvate -> PPi + AMP + Phosphoenolpyruvate + 2 H+ in the cytosol. Ppdk (EC 2.7.9.1), encoded by bhf:C3V43_04635.
- H2O + ATP + Pyruvate -> Phosphate + AMP + Phosphoenolpyruvate + 3 H+ in the cytosol. ATP:pyruvate, water phosphotransferase (EC 2.7.9.2), encoded by tmt:Tmath_0195.
- NAD + L-Malate <-> NADH + CO2 + Pyruvate in the cytosol. 'malic' enzyme (EC 1.1.1.38, 1.1.1.39), encoded by cyi:CBM981_0512.
- (R)-S-Lactoylglutathione + H2O <-> D-Lactate + GSH + H+ in the cytosol. Glyoxalase Ii (EC 3.1.2.6), encoded by paej:H70737_11670 or mhu:Mhun_2491 or bhf:C3V43_03815 or sul:SYO3AOP1_1739.
- (R)-S-Lactoylglutathione <-> 2-Oxopropanal + GSH in the cytosol. (R)-S-Lactoylglutathione methylglyoxal-lyase (isomerizing) (EC 4.4.1.5), encoded by bhf:C3V43_01285.
- Oxaloacetate + H+ -> CO2 + Pyruvate in the cytosol. Oxaloacetate Carboxy-Lyase (Pyruvate-Forming) (EC 1.1.1.38, 1.1.1.40, 4.1.1.112), encoded by bhf:C3V43_01155.
- Acetate + ATP -> Acetyl adenylate + PPi in the cytosol. ATP:acetate adenylyltransferase (EC 6.2.1.1), encoded by rch:RUM_09930 or bhf:C3V43_07950.
- CoA + Acetyl adenylate <-> AMP + Acetyl-CoA + H+ in the cytosol. Acetyl Adenylate:Coa Acetyltransferase (EC 6.2.1.1), encoded by rch:RUM_09930 or bhf:C3V43_07950.
- H2O + Acetyl-CoA -> CoA + Acetate + H+ in the cytosol. Acetyl-CoA hydrolase (EC 3.1.2.1), encoded by aex:Astex_0115.